Nitrate reduction (assimilation) in Saccharobesus litoralis

Class: Nitrogen metabolism. Proteins placed by automatic annotation (unreviewed entries).

Other members. Genes: C2869_18770 (A0A2S0VVV4)
